A KEGG organism pathway
Organism: Kibdelosporangium phytohabitans (Prokaryotes > Bacteria > Actinomycetota > Kibdelosporangium)
The steps and any description are KEGG's general ones. This genome's genes are matched to them by orthology.

Genes
  AOZ06_46415: UDP-phosphate alpha-N-acetylglucosaminyl 1-phosphate transferase [K02851; EC 2.7.8.33, 2.7.8.35]

Name of this pathway: O-Antigen repeat unit biosynthesis - Kibdelosporangium phytohabitans
KEGG pathway kphy00542
Class: Metabolism > Glycan biosynthesis and metabolism

O-antigen is a repetitive glycan polymer synthesized as the most variable part in the lipopolysaccharide (LPS) biosynthesis (map00541). Structural diversity of O-antigen repeat units results from genetic diversity as summarized here for completely sequenced Escherichia coli genomes, many of which are for pathogenic strains.
